PpGpp biosynthesis in Thermincola carboxydiphila JR

Class: Purine metabolism. Proteins placed by automatic annotation (unreviewed entries).

Sub-pathway: ppGpp from GTP
Step 1 of 2: GTP diphosphokinase (EC 2.7.6.5). Genes: TherJR_1206 (D5XEJ9)
  GTP + ATP = guanosine 3'-diphosphate 5'-triphosphate + AMP [RHEA:22088]
